Organism: Bos taurus
Category: Metabolite Pathway / Metabolic
Propagated by homology from SMP0000035

## Summary
A bile acids life begins as cholesterol is catabolized, as bile acid is a derivative of cholesterol. This pathway occurs in the liver, beginning with cholesterol being converted to 7a-hydroxycholesterol through the enzyme cholesterol-7-alpha-monooxygenase, after being transported into the liver cell. 7a-hydroxycholesterol then becomes 7a-hydroxy-cholestene-3-one, which is made possible by the enzyme 3-beta-hydroxysteroid dehydrogenase type 7. 7a-hydroxy-cholestene-3-one then is used in two different chains of reactions. The first, continuing in the liver, uses the enzyme 3-oxo-5-beta-steroid-4-deydrogenase to become 7a-hydroxy-5b-cholestan-3-one. After that, aldo-keto reductase family 1 member C4 is used to create 3a,7a-dihydroxy-5b-cholestane. In the mitochondria of the cell, sterol 26-hydroxylase converts 3a,7a-dihydroxy-5b-cholestane to 3a,7a,26-trihydroxy-5b-cholestane, which is then converted to 3a,7a-dihydroxy-5b-cholestan-26-al by the same enzyme used in the previous reaction. This enzyme is used another time, to create 3a,7a-dihydroxycoprostanic acid. Then, bile acyl-CoA synthetase teams up with 3a,7a-dihydroxycoprostanic acid to create 3a,7a-dihydroxy-5b-cholestanoyl-CoA. 3a,7a-dihydroxy-5b-cholestanoyl-CoA remains intact while alpha-methylacyl-CoA racemase moves it along through the peroxisome. Peroxisomal acyl coenzyme A oxidase 2 converts 3a,7a-dihydroxy-5b-cholestanoyl-CoA into 3a,7a-dihydoxy-5b-cholest-24-enoyl-CoA. With the help of water, peroxisomal multifunctional enzyme type 2 turns 3a,7a-dihydoxy-5b-cholest-24-enoyl-CoA into 3a,7a,24-trihydoxy-5b-cholestanoyl-CoA. This compound then uses peroxisomal multifunctional enzyme type 2 to create chenodeoxycholoyl-CoA. From there, propionyl-CoA and chenodeoxycholoyl-CoA join forces and enlist the help of non-specific lipid transfer protein to further chenodeoxycholoyl-CoA’s journey in the peroxisome. It is then transported back into intracellular space, where after its used in 3 different reactions, its derivatives interact with intestinal microflora in the extracellular space to become lithocholyltaurine, lithocholic acid glycine conjugate, and lithocholic acid. Revisiting 7a-hydroxy-cholestene-3-one, the second chain of reactions it is involved in follows a similar path as the first, moving through the mitochondria, endoplasmic reticulum and peroxisome until choloyl-CoA is formed, which then is used in three reactions so that its derivatives may leave the cell to interact with intestinal microflora and become taurodeoxycholic acid, deoxycholic acid glycine conjugate and deoxycholic acid. There are two more important components of this pathway, both depicting the breakdown of cholesterol into bile acid. These components of the pathway occur in the endoplasmic reticulum membrane, although 2 enzymes, 25-hydroxycholesterol 7-alpha-hydroxylase and sterol 26 hydroxylase, are found in the mitochondria. Bile acids play a very important part in the digestion of foods, and are responsible for the absorption of water soluble vitamins in the small intestine. Bile acids also help absorb fats into the small intestine, a crucial part of any vertebrates diet.

## Proteins
Prostacyclin synthase (PTGIS, Q28841); Dihydrodiol dehydrogenase 3 (AKR1C4, Q2KIT3); Gastric triacylglycerol lipase (LIPF, Q29458); Lanosterol 14-alpha demethylase (CYP51A1, Q3YM99); Long-chain fatty acid transport protein 1 (SLC27A1, Q3ZKN0); Cholesterol 25-hydroxylase (CH25H, Q0P599); AMACR protein (AMACR, Q148I9); Peroxisomal acyl-coenzyme A oxidase 1 (ACOX1, Q3SZP5); SCP2 sterol-binding domain-containing protein 1 (SCP2D1, Q2TBS3); Non-specific lipid-transfer protein (SCP2, Q3SYV0); Uncharacterized protein (LOC530653, F1MBX4); 3 beta-hydroxysteroid dehydrogenase/Delta 5-->4-isomerase (HSD3B, Q2T9Y8); Cytochrome P450 3A28 (CYP3A28, P79102); Cholesterol side-chain cleavage enzyme, mitochondrial (CYP11A1, Q28152)

## Metabolites
(24R)-Cholest-5-ene-3-β,7-α,24-triol; 24-Hydroxycholesterol; 25-Hydroxycholesterol; 27-Deoxy-5b-cyprinol; 27-Hydroxycholesterol; 3 α,7 α,24-Trihydroxy-5β-cholestanoyl-CoA; 3 α,7 α,26-Trihydroxy-5β-cholestane; 3 β-Hydroxy-5-cholestenoate; 3'-AMP; 3a,7a,12a,24-Tetrahydroxy-5b-cholestanoyl-CoA; 3a,7a,12a-Trihydroxy-5b-24-oxocholestanoyl-CoA; 3a,7a,12a-Trihydroxy-5b-cholest-24-enoyl-CoA; 3a,7a,12a-Trihydroxy-5b-cholestan-26-al; 3a,7a-Dihydroxy-5b-cholest-24-enoyl-CoA; 3a,7a-Dihydroxy-5b-cholestan-26-al; 3a,7a-Dihydroxy-5b-cholestane; 3a,7a-Dihydroxy-5b-cholestanoyl-CoA; 3α,7α,12α-Trihydroxy-5β-cholestanoic acid; 3α,7α-Dihydroxycoprostanic acid; 3β,7α-Dihydroxy-5-cholestenoate; 5-b-Cholestane-3a ,7a ,12a-triol; 5b-Cyprinol sulfate; 7 α,26-Dihydroxy-4-cholesten-3-one; 7-a,25-Dihydroxycholesterol; 7-a,27-Dihydroxycholesterol; 7a,12a-Dihydroxy-5b-cholestan-3-one; 7a,12a-Dihydroxy-cholestene-3-one; 7a-Hydroxy-5b-cholestan-3-one; 7a-Hydroxy-cholestene-3-one; 7a-Hydroxycholesterol; 7α-Hydroxy-3-oxo-4-cholestenoate; A; AH2; Acceptor; Adenosine diphosphate; Adenosine triphosphate; CE(22:2(13Z,16Z)); Chenodeoxycholic acid; Chenodeoxycholic acid glycine conjugate; Chenodeoxycholoyl-CoA; Cholesterol; Cholic acid; Choloyl-CoA; Coenzyme A; Deoxycholic acid; Deoxycholic acid glycine conjugate; Glycine; Glycocholic acid; Lithocholic acid; Lithocholic acid glycine conjugate; Lithocholyltaurine; NAD; NADH; NADP; NADPH; Oxygen; Palmitic acid; Propionyl-CoA; Pyrophosphate; Reduced acceptor; Taurine; Taurochenodesoxycholic acid; Taurocholic acid; Taurodeoxycholic acid; Water

## Steps
1. Transport: CE(22:2(13Z,16Z)) [Extracellular Space] => CE(22:2(13Z,16Z))
2. Water + CE(22:2(13Z,16Z)) => Palmitic acid + Cholesterol; catalyst: Gastric triacylglycerol lipase (LIPF); EC 3.1.1.13
3. Transport: Cholesterol [Extracellular Space] => Cholesterol
4. Oxygen + Cholesterol + AH2 => Water + 25-Hydroxycholesterol + A; catalyst: Cholesterol 25-hydroxylase (CH25H); EC 1.14.99.38; in Endoplasmic Reticulum
5. Oxygen + NADPH + 25-Hydroxycholesterol => Water + NADP + 7-a,25-Dihydroxycholesterol; catalyst: Prostacyclin synthase (PTGIS); EC 1.14.13.100
6. 3 Oxygen + Cholesterol + 3 NADPH => 4 Water + 3 NADP + 27-Hydroxycholesterol; catalyst: Prostacyclin synthase (PTGIS); EC 1.14.13.100
7. 3 Oxygen + 3 NADPH + 27-Hydroxycholesterol => 4 Water + 3 NADP + 3 β-Hydroxy-5-cholestenoate; catalyst: Cholesterol side-chain cleavage enzyme, mitochondrial (CYP11A1); EC 1.14.13.15
8. Oxygen + 3 β-Hydroxy-5-cholestenoate + NADPH => Water + 3β,7α-Dihydroxy-5-cholestenoate + NADP; catalyst: Prostacyclin synthase (PTGIS); EC 1.14.13.100
9. 3β,7α-Dihydroxy-5-cholestenoate + NAD => NADH + 7α-Hydroxy-3-oxo-4-cholestenoate; catalyst: 3 beta-hydroxysteroid dehydrogenase/Delta 5-->4-isomerase (HSD3B)
10. Oxygen + NADPH + 27-Hydroxycholesterol => Water + NADP + 7-a,27-Dihydroxycholesterol; catalyst: Prostacyclin synthase (PTGIS); EC 1.14.13.100
11. 7-a,27-Dihydroxycholesterol + NADP => 7 α,26-Dihydroxy-4-cholesten-3-one + NADPH; catalyst: 3 beta-hydroxysteroid dehydrogenase/Delta 5-->4-isomerase (HSD3B); in Endoplasmic Reticulum
12. Oxygen + NADPH + 27-Hydroxycholesterol => Water + NADP + 7-a,27-Dihydroxycholesterol; catalyst: Prostacyclin synthase (PTGIS); EC 1.14.13.17
13. Oxygen + Cholesterol + NADPH => Water + 24-Hydroxycholesterol + NADP; catalyst: Cytochrome P450 3A28 (CYP3A28); EC 1.14.13.98
14. 24-Hydroxycholesterol + Oxygen + NADPH => Water + NADP + (24R)-Cholest-5-ene-3-β,7-α,24-triol; catalyst: Lanosterol 14-alpha demethylase (CYP51A1); EC 1.14.13.99
15. Oxygen + Cholesterol + NADPH => Water + NADP + 7a-Hydroxycholesterol; catalyst: Prostacyclin synthase (PTGIS); EC 1.14.13.17
16. 7a-Hydroxycholesterol + NAD => NADH + 7a-Hydroxy-cholestene-3-one; catalyst: 3 beta-hydroxysteroid dehydrogenase/Delta 5-->4-isomerase (HSD3B)
17. Oxygen + NADPH + 7a-Hydroxy-cholestene-3-one => Water + 7a,12a-Dihydroxy-cholestene-3-one + NADP; catalyst: Prostacyclin synthase (PTGIS); EC 1.14.13.95
18. 7a,12a-Dihydroxy-cholestene-3-one + NADPH => NADP + 7a,12a-Dihydroxy-5b-cholestan-3-one; catalyst: Dihydrodiol dehydrogenase 3 (AKR1C4); EC 1.3.1.3
19. NADP + 7a,12a-Dihydroxy-5b-cholestan-3-one => NADPH + 5-b-Cholestane-3a ,7a ,12a-triol; catalyst: Dihydrodiol dehydrogenase 3 (AKR1C4)
20. 3 Oxygen + 3 NADPH + 5-b-Cholestane-3a ,7a ,12a-triol => 4 Water + 3 NADP + 27-Deoxy-5b-cyprinol; catalyst: Cholesterol side-chain cleavage enzyme, mitochondrial (CYP11A1); EC 1.14.13.15
21. 3 Oxygen + 3 NADPH + 27-Deoxy-5b-cyprinol => 4 Water + 3 NADP + 3a,7a,12a-Trihydroxy-5b-cholestan-26-al; catalyst: Cholesterol side-chain cleavage enzyme, mitochondrial (CYP11A1); EC 1.14.13.15
22. 3a,7a,12a-Trihydroxy-5b-cholestan-26-al => 3α,7α,12α-Trihydroxy-5β-cholestanoic acid; catalyst: Cholesterol side-chain cleavage enzyme, mitochondrial (CYP11A1); EC 1.14.13.15
23. Coenzyme A + 3α,7α,12α-Trihydroxy-5β-cholestanoic acid + Adenosine triphosphate => Adenosine diphosphate + 3a,7a,12a-Trihydroxy-5b-24-oxocholestanoyl-CoA + Pyrophosphate; catalyst: Long-chain fatty acid transport protein 1 (SLC27A1); EC 6.2.1.7
24. 3a,7a,12a-Trihydroxy-5b-24-oxocholestanoyl-CoA => 3a,7a,12a-Trihydroxy-5b-24-oxocholestanoyl-CoA (the change is not specified); catalyst: AMACR protein (AMACR); EC 5.1.99.4; in Peroxisome
25. 3a,7a,12a-Trihydroxy-5b-24-oxocholestanoyl-CoA + Coenzyme A => Propionyl-CoA + Choloyl-CoA; catalyst: Non-specific lipid-transfer protein (SCP2); EC 2.3.1.176; in Peroxisome
26. Choloyl-CoA + Glycine => Coenzyme A + Glycocholic acid; catalyst: Uncharacterized protein (LOC530653)
27. Taurine + Choloyl-CoA => Taurocholic acid + Coenzyme A; catalyst: Uncharacterized protein (LOC530653); in Cytoplasm
28. 3a,7a,12a-Trihydroxy-5b-24-oxocholestanoyl-CoA + Acceptor + Water => Reduced acceptor + 3a,7a,12a-Trihydroxy-5b-cholest-24-enoyl-CoA; catalyst: Peroxisomal acyl-coenzyme A oxidase 1 (ACOX1); EC 1.17.99.3; in Peroxisome
29. Water + 3a,7a,12a-Trihydroxy-5b-cholest-24-enoyl-CoA => 3a,7a,12a,24-Tetrahydroxy-5b-cholestanoyl-CoA; catalyst: SCP2 sterol-binding domain-containing protein 1 (SCP2D1); in Peroxisome
30. NAD + 3a,7a,12a,24-Tetrahydroxy-5b-cholestanoyl-CoA => 3a,7a,12a-Trihydroxy-5b-24-oxocholestanoyl-CoA + NADH; catalyst: SCP2 sterol-binding domain-containing protein 1 (SCP2D1); in Peroxisome
31. 27-Deoxy-5b-cyprinol => 5b-Cyprinol sulfate
32. 7a-Hydroxy-5b-cholestan-3-one + NADP => NADPH + 7a-Hydroxy-cholestene-3-one; catalyst: Dihydrodiol dehydrogenase 3 (AKR1C4); EC 1.3.1.3
33. 7a-Hydroxy-5b-cholestan-3-one + NAD => 3a,7a-Dihydroxy-5b-cholestane + NADP; catalyst: Dihydrodiol dehydrogenase 3 (AKR1C4); in Cytosol
34. 3 Oxygen + 3 NADPH + 3a,7a-Dihydroxy-5b-cholestane => 3 Water + 3 NADP + 3 α,7 α,26-Trihydroxy-5β-cholestane; catalyst: Cholesterol side-chain cleavage enzyme, mitochondrial (CYP11A1); EC 1.14.13.15
35. 3 α,7 α,26-Trihydroxy-5β-cholestane => 3a,7a-Dihydroxy-5b-cholestan-26-al; catalyst: Cholesterol side-chain cleavage enzyme, mitochondrial (CYP11A1); EC 1.14.13.15
36. 3a,7a-Dihydroxy-5b-cholestan-26-al => 3α,7α-Dihydroxycoprostanic acid; catalyst: Cholesterol side-chain cleavage enzyme, mitochondrial (CYP11A1); EC 1.14.13.15
37. Coenzyme A + 3α,7α-Dihydroxycoprostanic acid + Adenosine triphosphate => 3'-AMP + 3a,7a-Dihydroxy-5b-cholestanoyl-CoA + Pyrophosphate; catalyst: Long-chain fatty acid transport protein 1 (SLC27A1); EC 6.2.1.7
38. 3a,7a-Dihydroxy-5b-cholestanoyl-CoA => 3a,7a-Dihydroxy-5b-cholestanoyl-CoA (the change is not specified); catalyst: AMACR protein (AMACR); EC 5.1.99.4; in Peroxisome
39. 3a,7a-Dihydroxy-5b-cholestanoyl-CoA + Water => 3a,7a-Dihydroxy-5b-cholest-24-enoyl-CoA; catalyst: Peroxisomal acyl-coenzyme A oxidase 1 (ACOX1); EC 1.17.99.3; in Peroxisome
40. Water + 3a,7a-Dihydroxy-5b-cholest-24-enoyl-CoA => 3 α,7 α,24-Trihydroxy-5β-cholestanoyl-CoA; catalyst: SCP2 sterol-binding domain-containing protein 1 (SCP2D1); in Peroxisome
41. 3 α,7 α,24-Trihydroxy-5β-cholestanoyl-CoA => Chenodeoxycholoyl-CoA + Water; catalyst: SCP2 sterol-binding domain-containing protein 1 (SCP2D1); in Peroxisome
42. Glycine + Chenodeoxycholoyl-CoA => Chenodeoxycholic acid glycine conjugate + Glycocholic acid; catalyst: Uncharacterized protein (LOC530653)
43. Taurine + Chenodeoxycholoyl-CoA => Taurochenodesoxycholic acid; catalyst: Uncharacterized protein (LOC530653)
44. Chenodeoxycholoyl-CoA + Coenzyme A => Chenodeoxycholoyl-CoA + Propionyl-CoA; catalyst: Non-specific lipid-transfer protein (SCP2); EC 2.3.1.176; in Peroxisome
45. 3'-AMP + Choloyl-CoA + Pyrophosphate => Coenzyme A + Cholic acid + Adenosine triphosphate; catalyst: Long-chain fatty acid transport protein 1 (SLC27A1); EC 6.2.1.7
46. Cholic acid + Chenodeoxycholoyl-CoA + Adenosine triphosphate => 3'-AMP + Chenodeoxycholic acid + Pyrophosphate; catalyst: Long-chain fatty acid transport protein 1 (SLC27A1); EC 6.2.1.7

## Linked pathways
Intestinal Microflora via Cholic acid, Glycocholic acid, Deoxycholic acid glycine conjugate, Taurocholic acid, Taurodeoxycholic acid, Deoxycholic acid; Intestinal Microflora via Lithocholic acid glycine conjugate, Taurochenodesoxycholic acid, Lithocholyltaurine, Chenodeoxycholic acid glycine conjugate, Chenodeoxycholic acid, Lithocholic acid; Steroid Biosynthesis (SMP0000023) via Cholesterol

## References
PMID 6589615, PMID 3518802, PMID 6654880, PMID 3977925, PMID 19393038, PMID 2599102, PMID 1868086, PMID 8051072, PMID 8074709, PMID 8280118, PMID 7926811, PMID 8615791

Pathway: Bile Acid Biosynthesis (SMP0087236, PW088255)